# Cell cycle organisation > organelle division > plastid division > FtsZ ring placement > assembly regulator (ARC6)

Organism: Davidia involucrata
Source: MapMan bin assignment (PLAZA 5.0)

Genes assigned to this bin (1):
- Dinv31812

Identifier: 13.6.1.2.5
Parent bin: Cell cycle organisation > organelle division > plastid division > FtsZ ring placement
